Organism: Marchantia polymorpha
Source: MapMan bin assignment (PLAZA 5.0)

Genes assigned to this bin (2):
- Mapoly0023s0129
- Mapoly0120s0045

MapMan bin: Cellular respiration > glycolysis > cytosolic glycolysis > pyruvate kinase
Identifier: 2.1.1.8
Parent bin: Cellular respiration > glycolysis > cytosolic glycolysis
